A KEGG organism pathway
Organism: Mesitornis unicolor (brown roatelo) (Eukaryotes > Animals > Birds > other Neoaves)
Derived from the reference map by orthology, which does not show that the pathway is active here.

[Genes]
104542716: cullin-4B [K10609]
CUL4A (104537538): cullin-4A [K10609]
DDB1 (104533719): DNA damage-binding protein 1 [K10610]
DDB2 (104534597): DNA damage-binding protein 2 isoform X1 [K10140]
XPC (104542515): DNA repair protein complementing XP-C cells [K10838]
RAD23B (104537223): UV excision repair protein RAD23 homolog B [K10839]
104534715: centrin-1 [K10840]
104533411: DNA excision repair protein ERCC-6-like [K10841]
UVSSA (104543475): LOW QUALITY PROTEIN: UV-stimulated scaffold protein A [K23720]
POLR2B (104536351): DNA-directed RNA polymerase II subunit RPB2 [K03010; EC 2.7.7.6]
POLR2C (104539828): DNA-directed RNA polymerase II subunit RPB3 [K03011]
POLR2D (104543358): DNA-directed RNA polymerase II subunit RPB4 [K03012]
POLR2E (104545824): DNA-directed RNA polymerases I, II, and III subunit RPABC1 [K03013]
POLR2F (104544381): DNA-directed RNA polymerases I, II, and III subunit RPABC2 isoform X1 [K03014]
POLR2H (104533926): DNA-directed RNA polymerases I, II, and III subunit RPABC3 isoform X1 [K03016]
POLR2K (104544202): DNA-directed RNA polymerases I, II, and III subunit RPABC4 [K03009]
POLR2J (104533718): DNA-directed RNA polymerase II subunit RPB11-a [K03008]
POLR2M (104535872): protein GRINL1A [K21987]
CDK7 (104541014): cyclin-dependent kinase 7 [K02202; EC 2.7.11.22, 2.7.11.23]
Cyclin-H (104533764): cyclin-H-like [K06634]
104537231: TFIIH basal transcription factor complex helicase XPB subunit-like [K10843; EC 5.6.2.4]
GTF2H5 (104543018): general transcription factor IIH subunit 5 [K10845]
GTF2H1 (104542854): general transcription factor IIH subunit 1 [K03141]
104541989: general transcription factor IIH subunit 2 [K03142]
GTF2H3 (104545734): general transcription factor IIH subunit 3 isoform X1 [K03143]
ERCC5 (104537273): DNA repair protein complementing XP-G cells [K10846]
XPA (104546691): DNA repair protein complementing XP-A cells [K10847]
RPA1 (104534515): replication protein A 70 kDa DNA-binding subunit [K07466]
RPA2 (104544963): replication protein A 32 kDa subunit [K10739]
RPA3 (104542931): replication protein A 14 kDa subunit [K10740]
ERCC4 (104533776): DNA repair endonuclease XPF [K10848; EC 3.1.-.-]
POLD2 (104537747): LOW QUALITY PROTEIN: DNA polymerase delta subunit 2 [K02328]
POLE (104542088): DNA polymerase epsilon catalytic subunit A [K02324; EC 2.7.7.7]
POLE2 (104546049): DNA polymerase epsilon subunit 2 [K02325; EC 2.7.7.7]
POLE3 (104543614): DNA polymerase epsilon subunit 3 [K02326; EC 2.7.7.7]
PCNA (104538812): proliferating cell nuclear antigen [K04802]
RFC1 (104537693): replication factor C subunit 1 [K10754]
RFC4 (104544774): replication factor C subunit 4 [K10755]
RFC2 (104534220): replication factor C subunit 2 [K10755]
RFC3 (104544698): replication factor C subunit 3 [K10756]
RFC5 (104539680): replication factor C subunit 5 [K10756]

Name of this pathway: Nucleotide excision repair - Mesitornis unicolor (brown roatelo)
KEGG pathway mui03420
Class: Genetic Information Processing > Replication and repair
